# Base excision repair - Paucibacter sediminis
KEGG pathway pais03410
Organism: Paucibacter sediminis (Prokaryotes > Bacteria > Betaproteobacteria > Roseateles)
Projected from a reference pathway through KEGG orthologs, so not all of it need apply to this organism.
Only part of this genome's gene assignments is listed here.
Class: Genetic Information Processing > Replication and repair

Genes:
- PFX98_22595: DNA-3-methyladenine glycosylase [K01247; EC 3.2.2.21]
- ligA (PFX98_18935): DNA ligase (NAD+) [K01972; EC 6.5.1.2]
- polA (PFX98_15005): DNA polymerase I [K02335; EC 2.7.7.7]
- mutY (PFX98_02140): A/G-specific adenine glycosylase [K03575; EC 3.2.2.31]
- PFX98_10080: uracil-DNA glycosylase [K03648; EC 3.2.2.27]
- recJ (PFX98_14855): single-stranded-DNA-specific exonuclease [K07462; EC 3.1.-.-]
- mutM (PFX98_02145): formamidopyrimidine-DNA glycosylase [K10563; EC 3.2.2.23, 4.2.99.18]
- nth (PFX98_20290): endonuclease III [K10773; EC 3.2.2.-, 4.2.99.18]
